Glycerolipid metabolism in Notodromas monacha

Class: Lipid metabolism. Proteins placed by automatic annotation (unreviewed entries).

Other members. Genes: NMOB1V02_LOCUS2278 (A0A7R9BIA0)
